# EFNA2
Organism: Homo sapiens
Evidence: text mining, prediction, high-throughput screens or automatic expansion of pathway diagrams; not curated as such by hand
Identifier: O43921
Protein name: Ephrin-A2

Text-mined or predicted regulation:
1. FOS (Protein c-Fos) induces transcription of EFNA2 [ExTRI; PMID 19299512]
2. NFATC1 (Nuclear factor of activated T-cells, cytoplasmic 1) induces transcription of EFNA2 [ExTRI; PMID 19299512]
3. RBPJ (Recombining binding protein suppressor of hairless) induces transcription of EFNA2 [GEREDB; PMID 12954716]
4. Transcription factors without a cited paper, each regulates transcription of EFNA2: EGR1, ZNF263 [PAZAR, DoRothEA confidence D]; HNF4A [HOCOMOCO, PAZAR, DoRothEA confidence C]; ZBTB7A [HOCOMOCO, ReMap, DoRothEA confidence C]